One subsystem of Gut microbiome atlas model msp_0895, a genome-scale metabolic model of Acetobacter sp. CAG:977 (metagenomic species pangenome msp_0895): 3 reactions.
The model file names no subsystems; reactions are grouped by the subsystem or pathway that their identifiers have in BiGG, VMH, KEGG or MetaCyc, so a group may be only a fragment of its pathway.

- H2O + trans-2-Enoyl-OPC8-CoA => 3-Hydroxy-OPC8-CoA in the cytosol. rxn07679 (EC 4.2.1.17, 4.2.1.74), no gene assigned.
- H2O + trans-2-Enoyl-OPC6-CoA => 3-Hydroxy-OPC6-CoA in the cytosol. rxn07683 (EC 4.2.1.17, 4.2.1.74), no gene assigned.
- H2O + trans-2-Enoyl-OPC4-CoA => 3-Hydroxy-OPC4-CoA in the cytosol. rxn07687 (EC 4.2.1.17, 4.2.1.74), no gene assigned.

Subsystem: alpha-Linolenic acid metabolism